Teddm1b
Organism: Mus musculus (translated from human by orthology)
Evidence: text mining, prediction, high-throughput screens or automatic expansion of pathway diagrams; not curated as such by hand
Identifier: Q8CC62

Text-mined or predicted regulation:
1. Transcription factors without a cited paper, each regulates transcription of Teddm1b: Ctcf, Mitf, Stat1 [PAZAR, DoRothEA confidence D]